Pathway: Ubiquitin mediated proteolysis - Arvicanthis niloticus (African grass rat)
KEGG pathway anu04120
Organism: Arvicanthis niloticus (African grass rat) (Eukaryotes > Animals > Mammals > Rodents)
The steps and any description are KEGG's general ones. This genome's genes are matched to them by orthology.
Class: Genetic Information Processing > Folding, sorting and degradation

Protein ubiquitination plays an important role in eukaryotic cellular processes. It mainly functions as a signal for 26S proteasome dependent protein degradation. The addition of ubiquitin to proteins being degraded is performed by a reaction cascade consisting of three enzymes, named E1 (ubiquitin activating enzyme), E2 (ubiquitin conjugating enzyme), and E3 (ubiquitin ligase). Each E3 has specificity to its substrate, or proteins to be targeted by ubiquitination. Many E3s are discovered in eukaryotes and they are classified into four types: HECT type, U-box type, single RING-finger type, and multi-subunit RING-finger type. Multi-subunit RING-finger E3s are exemplified by cullin-Rbx E3s and APC/C. They consist of a RING-finger-containing subunit (RBX1 or RBX2) that functions to bind E2s, a scaffold-like cullin molecule, adaptor proteins, and a target recognizing subunit that binds substrates.

## Genes
- Cdc34 (117696763): ubiquitin-conjugating enzyme E2 R1 isoform X1 [K02207; EC 2.3.2.23]
- Ube2r2 (117708610): ubiquitin-conjugating enzyme E2 R2 isoform X1 [K02207; EC 2.3.2.23]
- Cdc34 (143435893): ubiquitin-conjugating enzyme E2 R1 isoform X1 [K02207; EC 2.3.2.23]
- Uba52 (117721471): ubiquitin-ribosomal protein eL40 fusion protein [K02927]
- 117697313: ubiquitin-40S ribosomal protein S27a-like [K02977]
- 117705847: ubiquitin-40S ribosomal protein S27a-like [K02977]
- Rps27a (117712486): ubiquitin-ribosomal protein eS31 fusion protein [K02977]
- Skp1 (117710775): S-phase kinase-associated protein 1 [K03094]
- Traf6 (117703656): TNF receptor-associated factor 6 [K03175; EC 2.3.2.27]
- Uba1 (117694123): ubiquitin-like modifier-activating enzyme 1 [K03178; EC 6.2.1.45]
- 117701319: ubiquitin-like modifier-activating enzyme 1 Y [K03178; EC 6.2.1.45]
- 117701321: ubiquitin-like modifier-activating enzyme 1 Y [K03178; EC 6.2.1.45]
- Cul1 (117720943): cullin-1 [K03347]
- Anapc1 (117703027): anaphase-promoting complex subunit 1 [K03348]
- Anapc2 (117710059): anaphase-promoting complex subunit 2 isoform X1 [K03349]
- Cdc27 (117711535): cell division cycle protein 27 homolog isoform X4 [K03350]
- Anapc4 (117712540): anaphase-promoting complex subunit 4 [K03351]
- Anapc5 (143437750): anaphase-promoting complex subunit 5 isoform X1 [K03352]
- Cdc16 (117721525): cell division cycle protein 16 homolog isoform X1 [K03353]
- Anapc7 (143437744): anaphase-promoting complex subunit 7 isoform X1 [K03354]
- Cdc23 (117719903): cell division cycle protein 23 homolog isoform X1 [K03355]
- Anapc10 (117723526): anaphase-promoting complex subunit 10 [K03357]
- Anapc11 (117710113): anaphase-promoting complex subunit 11 [K03358]
- Cdc26 (117708843): anaphase-promoting complex subunit CDC26 [K03359]
- Btrc (117705027): F-box/WD repeat-containing protein 1A isoform X5 [K03362]
- Fbxw11 (117710174): F-box/WD repeat-containing protein 11 isoform X1 [K03362]
- Cdc20 (117708453): cell division cycle protein 20 homolog [K03363]
- Fzr1 (117696511): cell division cycle 20-like protein 1, cofactor of APC complex [K03364]
- Fzr1 (143435777): fizzy-related protein homolog [K03364]
- Rbx1 (117719097): E3 ubiquitin-protein ligase RBX1 [K03868; EC 2.3.2.32]
- Cul3 (117722251): cullin-3 isoform X1 [K03869]
- Cul2 (117713834): cullin-2 [K03870]
- Vhl (117715488): von Hippel-Lindau disease tumor suppressor [K03871]
- 117693521: elongin-C-like [K03872]
- Eloc (117698724): elongin-C [K03872]
- 117710815: elongin-C-like [K03872]
- 117714895: elongin-C-like [K03872]
- 117716108: elongin-C-like [K03872]
- 117721292: elongin-C-like [K03872]
- 117721706: elongin-C [K03872]
- Eloc (143438601): elongin-C [K03872]
- 117693415: elongin-B-like [K03873]
- 117695486: elongin-B-like [K03873]
- 117696130: elongin-B-like [K03873]
- 117710248: elongin-B-like [K03873]
- Elob (117710666): elongin-B [K03873]
- 117713955: elongin-B-like [K03873]
- Skp2 (117724054): S-phase kinase-associated protein 2 [K03875]
- Map3k1 (117723859): mitogen-activated protein kinase kinase kinase 1 [K04416; EC 2.7.11.25]
- Siah1 (117723510): E3 ubiquitin-protein ligase SIAH1 isoform X1 [K04506; EC 2.3.2.27]
- Ube2l3 (117717735): ubiquitin-conjugating enzyme E2 L3 isoform X1 [K04552; EC 2.3.2.23]
- Ube2l6 (117702709): ubiquitin/ISG15-conjugating enzyme E2 L6 isoform X1 [K04553; EC 2.3.2.23]
- Ube2j2 (117709319): ubiquitin-conjugating enzyme E2 J2 isoform X1 [K04554; EC 2.3.2.23]
- Ube2g2 (117724783): ubiquitin-conjugating enzyme E2 G2 [K04555; EC 2.3.2.23]
- Prkn (117700262): E3 ubiquitin-protein ligase parkin [K04556; EC 2.3.2.31]
- Prkn (143440037): E3 ubiquitin-protein ligase parkin isoform X1 [K04556; EC 2.3.2.31]
- Ube2k (117712638): ubiquitin-conjugating enzyme E2 K isoform X1 [K04649; EC 2.3.2.23]
- Smurf1 (117697919): E3 ubiquitin-protein ligase SMURF1 isoform X1 [K04678; EC 2.3.2.26]
- Smurf2 (117710472): E3 ubiquitin-protein ligase SMURF2 isoform X2 [K04678; EC 2.3.2.26]
- Smurf1 (143438108): E3 ubiquitin-protein ligase SMURF1 isoform X1 [K04678; EC 2.3.2.26]
- Socs1 (117711308): suppressor of cytokine signaling 1 [K04694]
- Socs3 (117711957): suppressor of cytokine signaling 3 [K04696]
- Pias1 (117699054): E3 SUMO-protein ligase PIAS1 [K04706; EC 2.3.2.-]
- Pias1 (143439387): E3 SUMO-protein ligase PIAS1 isoform X1 [K04706; EC 2.3.2.-]
- Cbl (117698924): E3 ubiquitin-protein ligase CBL [K04707; EC 2.3.2.27]
- Cbl (143439074): E3 ubiquitin-protein ligase CBL [K04707; EC 2.3.2.27]
- Xiap (117694154): E3 ubiquitin-protein ligase XIAP [K04725; EC 2.3.2.27]
- Wwp2 (117722964): NEDD4-like E3 ubiquitin-protein ligase WWP2 isoform X2 [K05630; EC 2.3.2.26]
- Itch (117704516): E3 ubiquitin-protein ligase Itchy homolog [K05632; EC 2.3.2.26]
- Wwp1 (117698587): NEDD4-like E3 ubiquitin-protein ligase WWP1 [K05633; EC 2.3.2.26]
- Wwp1 (143438497): NEDD4-like E3 ubiquitin-protein ligase WWP1 isoform X1 [K05633; EC 2.3.2.26]
- Mdm2 (117696339): E3 ubiquitin-protein ligase Mdm2 isoform X1 [K06643; EC 2.3.2.27]
- Mdm2 (143436221): E3 ubiquitin-protein ligase Mdm2 isoform X1 [K06643; EC 2.3.2.27]
- Ube2c (117703939): ubiquitin-conjugating enzyme E2 C [K06688; EC 2.3.2.23]
- 117705232: ubiquitin-conjugating enzyme E2 C [K06688; EC 2.3.2.23]
- 117694488: ubiquitin-conjugating enzyme E2 2-like [K06689; EC 2.3.2.23]
- 117694495: ubiquitin-conjugating enzyme E2 D4-like [K06689; EC 2.3.2.23]
- 117694509: ubiquitin-conjugating enzyme E2 D2-like [K06689; EC 2.3.2.23]
- 117695482: ubiquitin-conjugating enzyme E2 D3 [K06689; EC 2.3.2.23]
- Ube2d3 (117706650): ubiquitin-conjugating enzyme E2 D3 [K06689; EC 2.3.2.23]
- 117712536: ubiquitin-conjugating enzyme E2 D2B [K06689; EC 2.3.2.23]
- Ube2d4 (117712959): ubiquitin-conjugating enzyme E2 D4 isoform X1 [K06689; EC 2.3.2.23]
- Ube2d2 (117719810): ubiquitin-conjugating enzyme E2 D2 [K06689; EC 2.3.2.23]
- Ube2d1 (117724960): ubiquitin-conjugating enzyme E2 D1 isoform X1 [K06689; EC 2.3.2.23]
- Rhobtb2 (117705247): rho-related BTB domain-containing protein 2 isoform X2 [K07868]
- Rhobtb1 (117724376): rho-related BTB domain-containing protein 1 [K07868]
- Mid1 (117693976): E3 ubiquitin-protein ligase Midline-1 isoform X1 [K08285; EC 2.3.2.27]
- Ubc (117697932): polyubiquitin-C [K08770]
- 117710746: polyubiquitin-B [K08770]
- 143437814: polyubiquitin-C-like [K08770]
- 143437815: LOW QUALITY PROTEIN: polyubiquitin-B-like [K08770]
- 143442559: polyubiquitin-B-like [K08770]
- Stub1 (117711961): E3 ubiquitin-protein ligase CHIP [K09561; EC 2.3.2.27]
- Pml (117698954): protein PML isoform X1 [K10054; EC 2.3.2.-]
- Pml (143439324): protein PML isoform X1 [K10054; EC 2.3.2.-]
- Fbxo2 (117708784): F-box only protein 2 [K10099]
- Ddb2 (117703801): DNA damage-binding protein 2 [K10140]
- Cop1 (117716213): E3 ubiquitin-protein ligase COP1 isoform X1 [K10143; EC 2.3.2.27]
- Rchy1 (117712687): RING finger and CHY zinc finger domain-containing protein 1 [K10144; EC 2.3.2.27]
- Fbxw7 (117706997): F-box/WD repeat-containing protein 7 isoform X1 [K10260]
- Fbxw8 (117698003): F-box/WD repeat-containing protein 8 [K10264]
- Fbxw8 (143437663): F-box/WD repeat-containing protein 8 [K10264]
- Fbxo4 (117723765): F-box only protein 4 isoform X1 [K10291]
- Klhl13 (117694546): kelch-like protein 13 isoform X1 [K10447]
- Klhl9 (117708633): kelch-like protein 9 [K10447]
- Keap1 (117713629): kelch-like ECH-associated protein 1 [K10456]
- Ercc8 (117724015): DNA excision repair protein ERCC-8 isoform X1 [K10570]
- Det1 (117698108): DET1 homolog isoform X2 [K10571]
- Ube2a (117695454): ubiquitin-conjugating enzyme E2 A [K10573; EC 2.3.2.23]
- Ube2b (117711587): ubiquitin-conjugating enzyme E2 B [K10574; EC 2.3.2.23]
- Ube2g1 (117710740): ubiquitin-conjugating enzyme E2 G1 [K10575; EC 2.3.2.23]
- Ube2h (117720552): ubiquitin-conjugating enzyme E2 H isoform X1 [K10576; EC 2.3.2.23]
- Ube2i (117709912): SUMO-conjugating enzyme UBC9 isoform X2 [K10577]
- Ube2j1 (117698627): ubiquitin-conjugating enzyme E2 J1 isoform X1 [K10578; EC 2.3.2.23]
- Ube2j1 (143438450): ubiquitin-conjugating enzyme E2 J1 isoform X1 [K10578; EC 2.3.2.23]
- Ube2m (143440754): NEDD8-conjugating enzyme Ubc12 [K10579; EC 2.3.2.34]
- Ube2n (143436107): ubiquitin-conjugating enzyme E2 N [K10580; EC 2.3.2.23]
- Ube2o (117710721): (E3-independent) E2 ubiquitin-conjugating enzyme isoform X1 [K10581; EC 2.3.2.24]
- 117694056: ubiquitin-conjugating enzyme E2 Q [K10582; EC 2.3.2.23]
- Ube2q2 (117699111): ubiquitin-conjugating enzyme E2 Q [K10582; EC 2.3.2.23]
- Ube2q1 (117707004): ubiquitin-conjugating enzyme E2 Q1 [K10582; EC 2.3.2.23]
- 117715551: ubiquitin-conjugating enzyme E2 Q [K10582; EC 2.3.2.23]
- Ube2ql1 (117724063): ubiquitin-conjugating enzyme E2Q-like protein 1 [K10582; EC 2.3.2.23]
- Ube2q2 (143439240): ubiquitin-conjugating enzyme E2 Q2 isoform X1 [K10582; EC 2.3.2.23]
- Ube2s (117700664): ubiquitin-conjugating enzyme E2 S [K10583; EC 2.3.2.23]
- Ube2s (143440827): ubiquitin-conjugating enzyme E2 S [K10583; EC 2.3.2.23]
- Ube2u (117708717): ubiquitin-conjugating enzyme E2 U isoform X1 [K10584; EC 2.3.2.23]
- Ube2z (117710209): ubiquitin-conjugating enzyme E2 Z [K10585; EC 2.3.2.23]
- Birc6 (117716825): dual E2 ubiquitin-conjugating enzyme/E3 ubiquitin-protein ligase BIRC6 isoform X8 [K10586; EC 2.3.2.23]
- Ube3a (117695194): ubiquitin-protein ligase E3A isoform X1 [K10587; EC 2.3.2.26]
- Ube3b (143437591): ubiquitin-protein ligase E3B isoform X1 [K10588; EC 2.3.2.26]
- Ube3c (117720548): ubiquitin-protein ligase E3C isoform X1 [K10589; EC 2.3.2.26]
- Trip12 (117722716): E3 ubiquitin-protein ligase TRIP12 isoform X3 [K10590; EC 2.3.2.26]
- Nedd4 (117699624): E3 ubiquitin-protein ligase NEDD4 isoform X1 [K10591; EC 2.3.2.26]
- Nedd4 (143439751): E3 ubiquitin-protein ligase NEDD4 isoform X1 [K10591; EC 2.3.2.26]
- Huwe1 (117694175): E3 ubiquitin-protein ligase HUWE1 isoform X1 [K10592; EC 2.3.2.26]
- Ubr5 (117718922): E3 ubiquitin-protein ligase UBR5 isoform X1 [K10593; EC 2.3.2.26]
- Herc1 (143439271): putative E3 ubiquitin-protein ligase HERC1 isoform X1 [K10594; EC 2.3.2.26]
- Herc2 (117698427): E3 ubiquitin-protein ligase HERC2 isoform X1 [K10595; EC 2.3.2.26]
- Ube4a (117699259): ubiquitin conjugation factor E4 A [K10596; EC 2.3.2.27]
- Ube4a (143439105): ubiquitin conjugation factor E4 A isoform X1 [K10596; EC 2.3.2.27]
- Ube4b (117708323): ubiquitin conjugation factor E4 B isoform X1 [K10597; EC 2.3.2.27]
- Ppil2 (117717753): RING-type E3 ubiquitin-protein ligase PPIL2 isoform X1 [K10598; EC 5.2.1.8]
- Prpf19 (117721870): pre-mRNA-processing factor 19 isoform X1 [K10599; EC 2.3.2.27]
- Ubox5 (117703635): RING finger protein 37 [K10600; EC 2.3.2.27]
- Syvn1 (117709019): E3 ubiquitin-protein ligase synoviolin isoform X1 [K10601; EC 2.3.2.27]
- Nhlrc1 (117714331): E3 ubiquitin-protein ligase NHLRC1 [K10602; EC 2.3.2.27]
- Aire (117724454): autoimmune regulator isoform X1 [K10603]
- Mgrn1 (117712076): E3 ubiquitin-protein ligase MGRN1 isoform X1 [K10604; EC 2.3.2.27]
- Brca1 (117711765): breast cancer type 1 susceptibility protein isoform X1 [K10605; EC 2.3.2.27]
- Fancl (117712693): E3 ubiquitin-protein ligase FANCL [K10606; EC 2.3.2.27]
- Trim32 (117708514): E3 ubiquitin-protein ligase TRIM32 [K10607; EC 2.3.2.27]
- Trim37 (117710768): E3 ubiquitin-protein ligase TRIM37 isoform X2 [K10608; EC 2.3.2.27]
- Cul4b (117695280): cullin-4B isoform X1 [K10609]
- Cul4a (117721685): cullin-4A [K10609]
- Ddb1 (117704863): DNA damage-binding protein 1 isoform X1 [K10610]
- Rnf7 (117693770): RING-box protein 2 isoform X1 [K10611]
- Cul5 (117698997): cullin 5 [K10612]
- Cul5 (143439212): cullin-5 isoform X1 [K10612]
- Cul7 (117722349): cullin-7 [K10613]
- Herc3 (117706641): putative E3 ubiquitin-protein ligase HERC3 isoform X1 [K10614; EC 2.3.2.26]
- Herc4 (117724364): putative E3 ubiquitin-protein ligase HERC4 isoform X1 [K10615; EC 2.3.2.26]
- Sae1 (117700483): ubiquitin-like 1-activating enzyme E1 A [K10684; EC 6.2.1.45]
- Sae1 (143440476): SUMO-activating enzyme subunit 1 [K10684; EC 6.2.1.45]
- Uba2 (117702993): SUMO-activating enzyme subunit 2 [K10685; EC 6.2.1.45]
- Uba3 (117715119): NEDD8-activating enzyme E1 catalytic subunit isoform X1 [K10686; EC 6.2.1.64]
- Ube2f (117722354): NEDD8-conjugating enzyme UBE2F [K10687; EC 2.3.2.34]
- Ube2w (117698603): ubiquitin-conjugating enzyme E2 W [K10688; EC 2.3.2.23, 2.3.2.25]
- Ube2w (143438603): ubiquitin-conjugating enzyme E2 W isoform X1 [K10688; EC 2.3.2.23, 2.3.2.25]
- Uba7 (117725072): ubiquitin-like modifier-activating enzyme 7 isoform X1 [K10698; EC 6.2.1.45]
- Uba6 (117712914): ubiquitin-like modifier-activating enzyme 6 [K10699; EC 6.2.1.45]
- Anapc13 (117693500): anaphase-promoting complex subunit 13 [K12456]
- Nedd4l (117719576): E3 ubiquitin-protein ligase NEDD4-like isoform X1 [K13305; EC 2.3.2.26]
- 117699887: baculoviral IAP repeat-containing protein 2/3 [K16060]
- 117699964: baculoviral IAP repeat-containing protein 2/3 [K16060]
- 143439696: baculoviral IAP repeat-containing protein 3 isoform X1 [K16060]
- 143439697: baculoviral IAP repeat-containing protein 2 [K16060]
- Birc7 (117702668): baculoviral IAP repeat-containing protein 7 isoform X1 [K16061]
- Pias2 (117719562): E3 SUMO-protein ligase PIAS2 isoform X4 [K16063; EC 2.3.2.-]
- Pias3 (117706858): E3 SUMO-protein ligase PIAS3 isoform X1 [K16064; EC 2.3.2.-]
- Pias4 (143435801): E3 SUMO-protein ligase PIAS4 isoform X1 [K16065; EC 2.3.2.27]
- Ube2e3 (117703495): LOW QUALITY PROTEIN: ubiquitin-conjugating enzyme E2 E3 [K20217; EC 2.3.2.23]
- Ube2e1 (117706188): ubiquitin-conjugating enzyme E2 E1 [K20217; EC 2.3.2.23]
- 117706201: ubiquitin-conjugating enzyme E2 E2 isoform X2 [K20217; EC 2.3.2.23]
- Cblb (117717744): E3 ubiquitin-protein ligase CBL-B isoform X1 [K22517; EC 2.3.2.27]
- Cblc (117715325): E3 ubiquitin-protein ligase CBL-C isoform X1 [K22518; EC 2.3.2.27]
- Anapc15 (117704986): anaphase-promoting complex subunit 15 isoform X1 [K25228]
- Anapc16 (117724431): anaphase-promoting complex subunit 16 isoform X3 [K25229]
